Amino acid metabolism > biosynthesis > serine family > cysteine
Chondrus crispus, MapMan bin assignment (Mercator4 X4, Ensembl Plants 39)

Identifier: 4.1.4.2
Parent bin: Amino acid metabolism > biosynthesis > serine family
Child terms with annotated genes: Amino acid metabolism > biosynthesis > serine family > cysteine > serine O-acetyltransferase (SAT) (1)

Amino acid metabolism > biosynthesis > serine family > cysteine > serine O-acetyltransferase (SAT) (1):
- CHC_T00008894001 (Serine O-acetyltransferase SAT)
